Pectin degradation in Caballeronia pedi

Class: Glycan metabolism. Proteins placed by automatic annotation (unreviewed entries).

Other members. Genes: pelA_1 (AWB80_06066, A0A158CZR9), pelA_2 (AWB80_08059, A0A158E2L7)
